L-phenylalanine biosynthesis in Parafilimonas terrae

Class: Amino-acid biosynthesis. Proteins placed by automatic annotation (unreviewed entries).

Sub-pathway: phenylpyruvate from prephenate
Step 1 of 1: prephenate dehydratase (EC 4.2.1.51). Genes: SAMN05444277_114121 (A0A1I5YX28)
  prephenate + H(+) = 3-phenylpyruvate + CO2 + H2O [RHEA:21648]
